# Steroid hormone biosynthesis - Serinus canaria (common canary)
KEGG pathway scan00140
Organism: Serinus canaria (common canary) (Eukaryotes > Animals > Birds > Passeriformes)
Derived from the reference map by orthology, which does not show that the pathway is active here.
Class: Metabolism > Lipid metabolism

Steroid hormones derived from cholesterol are a class of biologically active compounds in vertebrates. The cholesterol side-chain cleavage enzyme CYP11A1 catalyzes conversion of cholesterol, a C27 compound, to the first C21 steroid, pregnenolone, which is converted by a bifunctional enzyme complex to the gestagen hormone, progesterone. Pregnenolone and progesterone are the starting materials for the three groups of steroids: C21 steroids of glucocorticoids and mineralocorticoids, C19 steroids of androgens, and C18 steroids of estrogens. (i) Progesterone is converted by hydroxylations at carbons 21 and 11 to corticosterone, which is further modified by hydroxylation and oxydoreduction at carbon 18 to yield aldosterone, a mineralcorticoid. Cortisol, the main glucocorticoid, is formed from 17alpha-hydroxyprogesterone with 11-deoxycortisol as an intermediate. (ii) Male hormone testosterone is formed from pregnenolone by two pathways, delta5 pathway via dehydroepiandrosterone and delta4 pathway via androstenedione. The enzyme CYP17A1 is responsible for the 17,20 lyase and 17alpha-hydroxylase activities in respective pathways. (iii) Female hormones estrone and estradiol are formed from testosterone and 4-androstene-3,17-dione by oxidative removal of the C19 methyl group and subsequent aromatization of ring A. In addition to these three groups, recent studies show that there is another group, termed neurosteroids, synthesized in the brain rather than the peripheral endocrine gland.

[C19/C18-Steroid hormone biosynthesis, pregnenolone => androstenedione => estrone (module M00110, complete in this genome)]
1) Pregnenolone => 17alpha-Hydroxypregnenolone. Pregnenolone + [Reduced NADPH---hemoprotein reductase] + Oxygen <=> 17alpha-Hydroxypregnenolone + [Oxidized NADPH---hemoprotein reductase] + H2O (R03783, EC 1.14.14.19). Catalysed by steroid 17alpha-monooxygenase / 17alpha-hydroxyprogesterone deacetylase: 103813852.
2) 17alpha-Hydroxypregnenolone => Dehydroepiandrosterone. 17alpha-Hydroxypregnenolone + [Reduced NADPH---hemoprotein reductase] + Oxygen <=> Dehydroepiandrosterone + Acetate + [Oxidized NADPH---hemoprotein reductase] + H2O (R08517, EC 1.14.14.32). Catalysed by steroid 17alpha-monooxygenase / 17alpha-hydroxyprogesterone deacetylase: 103813852.
3) Dehydroepiandrosterone => Androstenedione. Dehydroepiandrosterone + NAD+ <=> Androstenedione + NADH + H+ (R01837, EC 1.1.1.145, 5.3.3.1). Catalysed by 3beta-hydroxy-Delta5-steroid dehydrogenase / steroid Delta-isomerase: 103827136.
4) Androstenedione => 19-Hydroxyandrost-4-ene-3,17-dione. Androstenedione + [Reduced NADPH---hemoprotein reductase] + Oxygen <=> 19-Hydroxyandrost-4-ene-3,17-dione + [Oxidized NADPH---hemoprotein reductase] + H2O (R01840, EC 1.14.14.14). Catalysed by aromatase: 103816009.
5) 19-Hydroxyandrost-4-ene-3,17-dione => 19-Oxoandrost-4-ene-3,17-dione. 19-Hydroxyandrost-4-ene-3,17-dione + [Reduced NADPH---hemoprotein reductase] + Oxygen <=> 19-Oxoandrost-4-ene-3,17-dione + [Oxidized NADPH---hemoprotein reductase] + 2 H2O (R04759, EC 1.14.14.14). Catalysed by aromatase: 103816009.
6) 19-Oxoandrost-4-ene-3,17-dione => Estrone. 19-Oxoandrost-4-ene-3,17-dione + Oxygen + [Reduced NADPH---hemoprotein reductase] <=> Estrone + Formate + [Oxidized NADPH---hemoprotein reductase] + H2O (R02351, EC 1.14.14.14). Catalysed by aromatase: 103816009.

[C19-Steroid hormone biosynthesis, pregnenolone => testosterone => dihydrotestosterone (module M00976, complete in this genome)]
1) Pregnenolone => 17alpha-Hydroxypregnenolone. Reaction R03783 (103813852), as in step 1 of module M00110.
2) 17alpha-Hydroxypregnenolone => Dehydroepiandrosterone. Reaction R08517 (103813852), as in step 2 of module M00110.
3) Dehydroepiandrosterone => Androstenedione. Reaction R01837 (103827136), as in step 3 of module M00110.
4) Androstenedione <=> Testosterone. Testosterone + NAD+ <=> Androstenedione + NADH + H+ (R01836, EC 1.1.1.239). Catalysed by 17beta-estradiol 17-dehydrogenase / 3alpha(17beta)-hydroxysteroid dehydrogenase (NAD+): HSD17B2 (103816732). Alternatively: Testosterone + NADP+ <=> Androstenedione + NADPH + H+ (R01838, EC 1.1.1.64). Catalysed by testosterone 17beta-dehydrogenase (NADP+): HSD17B3 (108963255).
5) Testosterone => Dihydrotestosterone. Dihydrotestosterone + NADP+ <=> Testosterone + NADPH + H+ (R02497, EC 1.3.1.22). Catalysed by 3-oxo-5-alpha-steroid 4-dehydrogenase 1: SRD5A1 (103815418); 3-oxo-5-alpha-steroid 4-dehydrogenase 2: SRD5A2 (103821781); 3-oxo-5-alpha-steroid 4-dehydrogenase 3 / polyprenol reductase: SRD5A3 (103826189).

[C19-Steroid hormone biosynthesis (androgen backdoor pathway), pregnenolone => androsterone => dihydrotestosterone (module M00977, partly present)]
1) Pregnenolone => 17alpha-Hydroxypregnenolone. Reaction R03783 (103813852), as in step 1 of module M00110.
2) 17alpha-Hydroxypregnenolone <=> 17alpha-Hydroxyprogesterone. 17alpha-Hydroxypregnenolone + NAD+ <=> 17alpha-Hydroxyprogesterone + NADH + H+ (R03327, EC 1.1.1.145, 5.3.3.1). Catalysed by 3beta-hydroxy-Delta5-steroid dehydrogenase / steroid Delta-isomerase: 103827136.
3) 17alpha-Hydroxyprogesterone => 5alpha-Pregnan-17alpha-ol-3,20-dione. 5alpha-Pregnan-17alpha-ol-3,20-dione + NADP+ <=> 17alpha-Hydroxyprogesterone + NADPH + H+ (R13215, EC 1.3.1.22). Catalysed by 3-oxo-5-alpha-steroid 4-dehydrogenase 1: SRD5A1.
4) 5alpha-Pregnan-17alpha-ol-3,20-dione => 5alpha-Pregnane-3alpha,17alpha-diol-20-one. Reaction R13216 or R13217. No gene is listed for this step.
5) 5alpha-Pregnane-3alpha,17alpha-diol-20-one => Androsterone. 5alpha-Pregnane-3alpha,17alpha-diol-20-one + [Reduced NADPH---hemoprotein reductase] + Oxygen <=> Androsterone + Acetate + [Oxidized NADPH---hemoprotein reductase] + H2O (R13218, EC 1.14.14.32). Catalysed by steroid 17alpha-monooxygenase / 17alpha-hydroxyprogesterone deacetylase: 103813852.
6) Androsterone => Androstan-3alpha,17beta-diol. Androstan-3alpha,17beta-diol + NAD+ <=> Androsterone + NADH + H+ (R13039, EC 1.1.1.-). Catalysed by hydroxysteroid 17beta dehydrogenase 11: 103826301. Alternatively: Androsterone + NADPH + H+ <=> Androstan-3alpha,17beta-diol + NADP+ (R13219, EC 1.1.1.64). Catalysed by testosterone 17beta-dehydrogenase (NADP+): HSD17B3.
7) Androstan-3alpha,17beta-diol => Dihydrotestosterone. Reaction R04330 or R08963. No gene is listed for this step.

[C21-Steroid hormone biosynthesis, progesterone => cortisol/cortisone (module M00109, partly present)]
1) Progesterone => 17alpha-Hydroxyprogesterone. Progesterone + [Reduced NADPH---hemoprotein reductase] + Oxygen <=> 17alpha-Hydroxyprogesterone + [Oxidized NADPH---hemoprotein reductase] + H2O (R02211, EC 1.14.14.19). Catalysed by steroid 17alpha-monooxygenase / 17alpha-hydroxyprogesterone deacetylase: 103813852.
2) 17alpha-Hydroxyprogesterone => 11-Deoxycortisol. 17alpha-Hydroxyprogesterone + [Reduced NADPH---hemoprotein reductase] + Oxygen <=> 11-Deoxycortisol + [Oxidized NADPH---hemoprotein reductase] + H2O (R03326, EC 1.14.14.16). Catalysed by steroid 21-monooxygenase: 103822718.
3) 11-Deoxycortisol => Cortisol. Reaction R02843. No gene is listed for this step.
4) Cortisol => Cortisone. Cortisol + NAD+ <=> Cortisone + NADH + H+ (R02834, EC 1.1.1.-). Catalysed by corticosteroid 11-beta-dehydrogenase isozyme 2: HSD11B2 (103816835). Alternatively: Cortisol + NADP+ <=> Cortisone + NADPH + H+ (R02836, EC 1.1.1.146). Catalysed by corticosteroid 11-beta-dehydrogenase isozyme 1: HSD11B1L (103821934), 103823273, 103823329.

[Further reactions]
  Pregnenolone <=> Progesterone. Pregnenolone + NAD+ <=> Progesterone + NADH + H+ (R02216, EC 1.1.1.145, 5.3.3.1). Catalysed by 3beta-hydroxy-Delta5-steroid dehydrogenase / steroid Delta-isomerase: 103827136.
  Progesterone => 11-Deoxycorticosterone. Progesterone + [Reduced NADPH---hemoprotein reductase] + Oxygen <=> 11-Deoxycorticosterone + [Oxidized NADPH---hemoprotein reductase] + H2O (R02213, EC 1.14.14.16). Catalysed by steroid 21-monooxygenase: 103822718.
  Pregnenolone => 21-Hydroxypregnenolone. Pregnenolone + [Reduced NADPH---hemoprotein reductase] + Oxygen <=> 21-Hydroxypregnenolone + [Oxidized NADPH---hemoprotein reductase] + H2O (R03784, EC 1.14.14.16). Catalysed by steroid 21-monooxygenase: 103822718.
  21-Hydroxypregnenolone => 11-Deoxycorticosterone. 21-Hydroxypregnenolone + NAD+ <=> 11-Deoxycorticosterone + NADH + H+ (R04163, EC 1.1.1.145, 5.3.3.1). Catalysed by 3beta-hydroxy-Delta5-steroid dehydrogenase / steroid Delta-isomerase: 103827136.
  11-Deoxycorticosterone => 5alpha-Dihydrodeoxycorticosterone. 11-Deoxycorticosterone + NADPH + H+ <=> 5alpha-Dihydrodeoxycorticosterone + NADP+ (R08954, EC 1.3.1.22). Catalysed by 3-oxo-5-alpha-steroid 4-dehydrogenase 1: SRD5A1; 3-oxo-5-alpha-steroid 4-dehydrogenase 2: SRD5A2; 3-oxo-5-alpha-steroid 4-dehydrogenase 3 / polyprenol reductase: SRD5A3.
  Pregnenolone => 3beta-Hydroxypregn-5-en-20-one sulfate. Pregnenolone + Sulfate <=> 3beta-Hydroxypregn-5-en-20-one sulfate + H2O (R08942, EC 3.1.6.2). Catalysed by steryl-sulfatase: STS (103812668).
  Pregnenolone => 7alpha-Hydroxypregnenolone. Pregnenolone + NADPH + H+ + Oxygen <=> 7alpha-Hydroxypregnenolone + NADP+ + H2O (R08943, EC 1.14.14.29). Catalysed by 25/26-hydroxycholesterol 7alpha-hydroxylase: 103812691.
  17alpha-Hydroxypregnenolone => 17alpha,21-Dihydroxypregnenolone. 17alpha-Hydroxypregnenolone + [Reduced NADPH---hemoprotein reductase] + Oxygen <=> 17alpha,21-Dihydroxypregnenolone + [Oxidized NADPH---hemoprotein reductase] + H2O (R04675, EC 1.14.14.16). Catalysed by steroid 21-monooxygenase: 103822718.
  17alpha,21-Dihydroxypregnenolone => 11-Deoxycortisol. 11-Deoxycortisol + H+ + NADH <=> 17alpha,21-Dihydroxypregnenolone + NAD+ (R04849, EC 1.1.1.145, 5.3.3.1). Catalysed by 3beta-hydroxy-Delta5-steroid dehydrogenase / steroid Delta-isomerase: 103827136.
  11beta,17alpha,21-Trihydroxypregnenolone => Cortisol. Cortisol + H+ + NADH <=> 11beta,17alpha,21-Trihydroxypregnenolone + NAD+ (R02840, EC 1.1.1.145, 5.3.3.1). Catalysed by 3beta-hydroxy-Delta5-steroid dehydrogenase / steroid Delta-isomerase: 103827136.
  Cortisol => Dihydrocortisol. Dihydrocortisol + NADP+ <=> Cortisol + NADPH + H+ (R02841, EC 1.3.1.3). Catalysed by 3-oxo-5-beta-steroid 4-dehydrogenase: AKR1D1 (103819697).
  11beta-Hydroxyandrost-4-ene-3,17-dione => Adrenosterone. 11beta-Hydroxyandrost-4-ene-3,17-dione + NADP+ <=> Adrenosterone + NADPH + H+ (R04758, EC 1.1.1.146). Catalysed by corticosteroid 11-beta-dehydrogenase isozyme 1: HSD11B1L, 103823273, 103823329.
  11beta-Hydroxyandrost-4-ene-3,17-dione => 11beta,17beta-Dihydroxy-4-androsten-3-one. 11beta,17beta-Dihydroxy-4-androsten-3-one + NAD+ <=> 11beta-Hydroxyandrost-4-ene-3,17-dione + NADH + H+ (R08945, EC 1.1.1.62). Catalysed by 17beta-estradiol 17-dehydrogenase: HSD17B1 (103821567); 17beta-estradiol 17-dehydrogenase / very-long-chain 3-oxoacyl-CoA reductase: HSD17B12 (103827003); 17beta-estradiol 17-dehydrogenase / 3alpha(17beta)-hydroxysteroid dehydrogenase (NAD+): HSD17B2; 17beta-estradiol 17-dehydrogenase / 3beta-hydroxysteroid 3-dehydrogenase: HSD17B7 (103824326).
  11beta-Hydroxyandrost-4-ene-3,17-dione => 11beta,17beta-Dihydroxy-4-androsten-3-one. 11beta,17beta-Dihydroxy-4-androsten-3-one + NADP+ <=> 11beta-Hydroxyandrost-4-ene-3,17-dione + NADPH + H+ (R08980, EC 1.1.1.62). Catalysed by 17beta-estradiol 17-dehydrogenase: HSD17B1; 17beta-estradiol 17-dehydrogenase / very-long-chain 3-oxoacyl-CoA reductase: HSD17B12; 17beta-estradiol 17-dehydrogenase / 3alpha(17beta)-hydroxysteroid dehydrogenase (NAD+): HSD17B2; 17beta-estradiol 17-dehydrogenase / 3beta-hydroxysteroid 3-dehydrogenase: HSD17B7.
  21-Deoxycortisol => Cortisol. 21-Deoxycortisol + [Reduced NADPH---hemoprotein reductase] + Oxygen <=> Cortisol + [Oxidized NADPH---hemoprotein reductase] + H2O (R02838, EC 1.14.14.16). Catalysed by steroid 21-monooxygenase: 103822718.
  21-Deoxycortisol => 11beta-Hydroxyandrost-4-ene-3,17-dione. 21-Deoxycortisol + [Reduced NADPH---hemoprotein reductase] + Oxygen <=> 11beta-Hydroxyandrost-4-ene-3,17-dione + Acetate + [Oxidized NADPH---hemoprotein reductase] + H2O (R13460, EC 1.14.14.32). Catalysed by steroid 17alpha-monooxygenase / 17alpha-hydroxyprogesterone deacetylase: 103813852.
  17alpha-Hydroxyprogesterone => Androstenedione. 17alpha-Hydroxyprogesterone + [Reduced NADPH---hemoprotein reductase] + Oxygen <=> Androstenedione + Acetate + [Oxidized NADPH---hemoprotein reductase] + H2O (R08518, EC 1.14.14.32). Catalysed by steroid 17alpha-monooxygenase / 17alpha-hydroxyprogesterone deacetylase: 103813852.
  Androstenedione => 5beta-Androstane-3,17-dione. 5beta-Androstane-3,17-dione + NADP+ <=> H+ + NADPH + Androstenedione (R01835, EC 1.3.1.3). Catalysed by 3-oxo-5-beta-steroid 4-dehydrogenase: AKR1D1.
  Etiocholanolone => Etiocholan-3alpha-ol-17-one 3-glucuronide. Etiocholanolone + UDP-glucuronate <=> Etiocholan-3alpha-ol-17-one 3-glucuronide + UDP (R04352, EC 2.4.1.17). Catalysed by glucuronosyltransferase: 103814601, 103814779, 103814784, 103825838, 103825989, 108961734.
  Androstenedione => 5alpha-Androstane-3,17-dione. 5alpha-Androstane-3,17-dione + NADP+ <=> Androstenedione + NADPH + H+ (R10242, EC 1.3.1.22). Catalysed by 3-oxo-5-alpha-steroid 4-dehydrogenase 1: SRD5A1; 3-oxo-5-alpha-steroid 4-dehydrogenase 2: SRD5A2; 3-oxo-5-alpha-steroid 4-dehydrogenase 3 / polyprenol reductase: SRD5A3.
  Androsterone => Androsterone glucuronide. Androsterone + UDP-glucuronate <=> Androsterone glucuronide + UDP (R02478, EC 2.4.1.17). Catalysed by glucuronosyltransferase: 103814601, 103814779, 103814784, 103825838, 103825989, 108961734.
  5alpha-Androstane-3,17-dione => Dihydrotestosterone. 5alpha-Androstane-3,17-dione + NADPH + H+ <=> Dihydrotestosterone + NADP+ (R13220, EC 1.1.1.64). Catalysed by testosterone 17beta-dehydrogenase (NADP+): HSD17B3.
  Cholesterol => Cholesterol sulfate. Cholesterol + Sulfate <=> Cholesterol sulfate + H2O (R08941, EC 3.1.6.2). Catalysed by steryl-sulfatase: STS.
  20alpha-Hydroxycholesterol => 17alpha,20alpha-Dihydroxycholesterol. 20alpha-Hydroxycholesterol + [Reduced NADPH---hemoprotein reductase] + Oxygen <=> 17alpha,20alpha-Dihydroxycholesterol + [Oxidized NADPH---hemoprotein reductase] + H2O (R04853, EC 1.14.14.19). Catalysed by steroid 17alpha-monooxygenase / 17alpha-hydroxyprogesterone deacetylase: 103813852.
  Progesterone => 5alpha-Pregnane-3,20-dione. 5alpha-Pregnane-3,20-dione + NADP+ <=> Progesterone + NADPH + H+ (R02208, EC 1.3.1.22). Catalysed by 3-oxo-5-alpha-steroid 4-dehydrogenase 1: SRD5A1; 3-oxo-5-alpha-steroid 4-dehydrogenase 2: SRD5A2; 3-oxo-5-alpha-steroid 4-dehydrogenase 3 / polyprenol reductase: SRD5A3.
  Allopregnanolone => 5alpha-Pregnane-3alpha,17alpha-diol-20-one. Allopregnanolone + [Reduced NADPH---hemoprotein reductase] + Oxygen <=> 5alpha-Pregnane-3alpha,17alpha-diol-20-one + [Oxidized NADPH---hemoprotein reductase] + H2O (R13213, EC 1.14.14.19). Catalysed by steroid 17alpha-monooxygenase / 17alpha-hydroxyprogesterone deacetylase: 103813852.
  5alpha-Pregnane-3,20-dione => 5alpha-Pregnan-17alpha-ol-3,20-dione. 5alpha-Pregnane-3,20-dione + [Reduced NADPH---hemoprotein reductase] + Oxygen <=> 5alpha-Pregnan-17alpha-ol-3,20-dione + [Oxidized NADPH---hemoprotein reductase] + H2O (R13212, EC 1.14.14.19). Catalysed by steroid 17alpha-monooxygenase / 17alpha-hydroxyprogesterone deacetylase: 103813852.
  Progesterone <=> 5beta-Pregnane-3,20-dione. 5beta-Pregnane-3,20-dione + Acceptor <=> Progesterone + Reduced acceptor (R02215, EC 1.3.99.6). Catalysed by 3-oxo-5-beta-steroid 4-dehydrogenase: AKR1D1.
  11beta-Hydroxyprogesterone => Corticosterone. 11beta-Hydroxyprogesterone + [Reduced NADPH---hemoprotein reductase] + Oxygen <=> Corticosterone + [Oxidized NADPH---hemoprotein reductase] + H2O (R03849, EC 1.14.14.16). Catalysed by steroid 21-monooxygenase: 103822718.
  Corticosterone => 11-Dehydrocorticosterone. Corticosterone + NAD+ <=> 11-Dehydrocorticosterone + NADH + H+ (R03847, EC 1.1.1.-). Catalysed by corticosteroid 11-beta-dehydrogenase isozyme 2: HSD11B2.
  Corticosterone => 11-Dehydrocorticosterone. Corticosterone + NADP+ <=> 11-Dehydrocorticosterone + NADPH + H+ (R03848, EC 1.1.1.146). Catalysed by corticosteroid 11-beta-dehydrogenase isozyme 1: HSD11B1L, 103823273, 103823329.
  11beta-Hydroxyprogesterone => 21-Deoxycortisol. 21-Deoxycortisol + [Oxidized NADPH---hemoprotein reductase] + H2O <=> 11beta-Hydroxyprogesterone + [Reduced NADPH---hemoprotein reductase] + Oxygen (R04852, EC 1.14.14.19). Catalysed by steroid 17alpha-monooxygenase / 17alpha-hydroxyprogesterone deacetylase: 103813852.
  Progesterone => 5beta-Pregnane-3,20-dione. Progesterone + NADPH + H+ <=> 5beta-Pregnane-3,20-dione + NADP+ (R02219, EC 1.3.1.3). Catalysed by 3-oxo-5-beta-steroid 4-dehydrogenase: AKR1D1.
  Dehydroepiandrosterone sulfate => Dehydroepiandrosterone. Dehydroepiandrosterone sulfate + H2O <=> Dehydroepiandrosterone + Sulfate (R03404, EC 3.1.6.2). Catalysed by steryl-sulfatase: STS.
  Androstenediol => Testosterone. Testosterone + H+ + NADH <=> Androstenediol + NAD+ (R02499, EC 1.1.1.145, 5.3.3.1). Catalysed by 3beta-hydroxy-Delta5-steroid dehydrogenase / steroid Delta-isomerase: 103827136.
  Testosterone => 5beta-Dihydrotestosterone. 5beta-Dihydrotestosterone + NADP+ <=> Testosterone + NADPH + H+ (R02498, EC 1.3.1.3). Catalysed by 3-oxo-5-beta-steroid 4-dehydrogenase: AKR1D1.
  Testosterone => 19-Hydroxytestosterone. Testosterone + [Reduced NADPH---hemoprotein reductase] + Oxygen <=> 19-Hydroxytestosterone + [Oxidized NADPH---hemoprotein reductase] + H2O (R02501, EC 1.14.14.14). Catalysed by aromatase: 103816009.
  19-Hydroxytestosterone => 19-Oxotestosterone. 19-Hydroxytestosterone + [Reduced NADPH---hemoprotein reductase] + Oxygen <=> 19-Oxotestosterone + [Oxidized NADPH---hemoprotein reductase] + 2 H2O (R04761, EC 1.14.14.14). Catalysed by aromatase: 103816009.
  19-Oxotestosterone => Estradiol-17beta. 19-Oxotestosterone + Oxygen + [Reduced NADPH---hemoprotein reductase] <=> Estradiol-17beta + Formate + [Oxidized NADPH---hemoprotein reductase] + H2O (R03087, EC 1.14.14.14). Catalysed by aromatase: 103816009.
  Estradiol-17beta <=> Estrone. Estradiol-17beta + NAD+ <=> Estrone + NADH + H+ (R02352, EC 1.1.1.62). Catalysed by 17beta-estradiol 17-dehydrogenase: HSD17B1; 17beta-estradiol 17-dehydrogenase / very-long-chain 3-oxoacyl-CoA reductase: HSD17B12; 17beta-estradiol 17-dehydrogenase / 3alpha(17beta)-hydroxysteroid dehydrogenase (NAD+): HSD17B2; 17beta-estradiol 17-dehydrogenase / 3beta-hydroxysteroid 3-dehydrogenase: HSD17B7.
  2-Hydroxyestrone => 2-Methoxyestrone. 2-Hydroxyestrone + S-Adenosyl-L-methionine <=> 2-Methoxyestrone + S-Adenosyl-L-homocysteine (R04762, EC 2.1.1.6). Catalysed by catechol O-methyltransferase: COMT (103818085), TOMT (103820695).
  2-Methoxyestrone => 2-Methoxyestrone 3-glucuronide. 2-Methoxyestrone + UDP-glucuronate <=> 2-Methoxyestrone 3-glucuronide + UDP (R04353, EC 2.4.1.17). Catalysed by glucuronosyltransferase: 103814601, 103814779, 103814784, 103825838, 103825989, 108961734.
  Estrone => 16alpha-Hydroxyestrone. Estrone + H+ + Oxygen + NADPH <=> 16alpha-Hydroxyestrone + NADP+ + H2O (R02356, EC 1.14.14.1). Catalysed by cytochrome P450 family 3 subfamily A: 103817855.
  Estrone => Estrone glucuronide. Estrone + UDP-glucuronate <=> Estrone glucuronide + UDP (R02358, EC 2.4.1.17). Catalysed by glucuronosyltransferase: 103814601, 103814779, 103814784, 103825838, 103825989, 108961734.
  Estradiol-17beta <=> Estrone. Estradiol-17beta + NADP+ <=> Estrone + NADPH + H+ (R02353, EC 1.1.1.62). Catalysed by 17beta-estradiol 17-dehydrogenase: HSD17B1; 17beta-estradiol 17-dehydrogenase / very-long-chain 3-oxoacyl-CoA reductase: HSD17B12; 17beta-estradiol 17-dehydrogenase / 3alpha(17beta)-hydroxysteroid dehydrogenase (NAD+): HSD17B2; 17beta-estradiol 17-dehydrogenase / 3beta-hydroxysteroid 3-dehydrogenase: HSD17B7.
  Estradiol-17beta => 2-Hydroxyestradiol. Estradiol-17beta + H+ + Oxygen + NADH <=> 2-Hydroxyestradiol + NAD+ + H2O (R03088, EC 1.14.14.1). Catalysed by cytochrome P450 family 1 subfamily B1: 103821707.
  2-Hydroxyestradiol => 2-Methoxy-17beta-estradiol. 2-Hydroxyestradiol + S-Adenosyl-L-methionine <=> 2-Methoxy-17beta-estradiol + S-Adenosyl-L-homocysteine (R04764, EC 2.1.1.6). Catalysed by catechol O-methyltransferase: COMT, TOMT.
  2-Methoxy-17beta-estradiol => 2-Methoxy-estradiol-17beta 3-glucuronide. 2-Methoxy-17beta-estradiol + UDP-glucuronate <=> 2-Methoxy-estradiol-17beta 3-glucuronide + UDP (R04354, EC 2.4.1.17). Catalysed by glucuronosyltransferase: 103814601, 103814779, 103814784, 103825838, 103825989, 108961734.
  Estriol <=> 16alpha-Hydroxyestrone. Estriol + NAD+ <=> 16alpha-Hydroxyestrone + NADH + H+ (R04681, EC 1.1.1.62). Catalysed by 17beta-estradiol 17-dehydrogenase: HSD17B1; 17beta-estradiol 17-dehydrogenase / very-long-chain 3-oxoacyl-CoA reductase: HSD17B12; 17beta-estradiol 17-dehydrogenase / 3alpha(17beta)-hydroxysteroid dehydrogenase (NAD+): HSD17B2; 17beta-estradiol 17-dehydrogenase / 3beta-hydroxysteroid 3-dehydrogenase: HSD17B7.
  Estriol <=> 16alpha-Hydroxyestrone. Estriol + NADP+ <=> 16alpha-Hydroxyestrone + NADPH + H+ (R04682, EC 1.1.1.62). Catalysed by 17beta-estradiol 17-dehydrogenase: HSD17B1; 17beta-estradiol 17-dehydrogenase / very-long-chain 3-oxoacyl-CoA reductase: HSD17B12; 17beta-estradiol 17-dehydrogenase / 3alpha(17beta)-hydroxysteroid dehydrogenase (NAD+): HSD17B2; 17beta-estradiol 17-dehydrogenase / 3beta-hydroxysteroid 3-dehydrogenase: HSD17B7.
  Estriol => 16-Glucuronide-estriol. UDP-glucuronate + Estriol <=> UDP + 16-Glucuronide-estriol (R04683, EC 2.4.1.17). Catalysed by glucuronosyltransferase: 103814601, 103814779, 103814784, 103825838, 103825989, 108961734.
  Estradiol-17beta => 2-Hydroxyestradiol. Estradiol-17beta + H+ + Oxygen + NADPH <=> 2-Hydroxyestradiol + NADP+ + H2O (R03090, EC 1.14.14.1). Catalysed by cytochrome P450 family 1 subfamily B1: 103821707.
  Estradiol-17beta => Estradiol-17beta 3-glucuronide. Estradiol-17beta + UDP-glucuronate <=> Estradiol-17beta 3-glucuronide + UDP (R03091, EC 2.4.1.17). Catalysed by glucuronosyltransferase: 103814601, 103814779, 103814784, 103825838, 103825989, 108961734.
  Testosterone => Testosterone glucuronide. Testosterone + UDP-glucuronate <=> Testosterone glucuronide + UDP (R02502, EC 2.4.1.17). Catalysed by glucuronosyltransferase: 103814601, 103814779, 103814784, 103825838, 103825989, 108961734.
  Dehydroepiandrosterone <=> 16alpha-Hydroxydehydroepiandrosterone. Dehydroepiandrosterone + H+ + Oxygen + NADPH <=> 16alpha-Hydroxydehydroepiandrosterone + NADP+ + H2O (R03408, EC 1.14.14.1). Catalysed by cytochrome P450 family 2 subfamily C: 103813978, 103819903; cytochrome P450 family 2 subfamily D: 103813311; cytochrome P450 family 3 subfamily A: 103817855.
  16alpha-Hydroxydehydroepiandrosterone => 16alpha-Hydroxyandrost-4-ene-3,17-dione. 16alpha-Hydroxyandrost-4-ene-3,17-dione + H+ + NADH <=> 16alpha-Hydroxydehydroepiandrosterone + NAD+ (R04678, EC 1.1.1.145, 5.3.3.1). Catalysed by 3beta-hydroxy-Delta5-steroid dehydrogenase / steroid Delta-isomerase: 103827136.
  Dehydroepiandrosterone => 7alpha-Hydroxydehydroepiandrosterone. Dehydroepiandrosterone + Oxygen + [Reduced NADPH---hemoprotein reductase] <=> 7alpha-Hydroxydehydroepiandrosterone + [Oxidized NADPH---hemoprotein reductase] + H2O (R08961, EC 1.14.14.23). Catalysed by cholesterol 7alpha-monooxygenase: 103812446.
  Aldosterone => 11beta,21-Dihydroxy-3,20-oxo-5beta-pregnan-18-al. 11beta,21-Dihydroxy-3,20-oxo-5beta-pregnan-18-al + NADP+ <=> Aldosterone + NADPH + H+ (R03713, EC 1.3.1.3). Catalysed by 3-oxo-5-beta-steroid 4-dehydrogenase: AKR1D1.
  Cortisone => 17alpha,21-Dihydroxy-5beta-pregnane-3,11,20-trione. 17alpha,21-Dihydroxy-5beta-pregnane-3,11,20-trione + NADP+ <=> Cortisone + NADPH + H+ (R02893, EC 1.3.1.3). Catalysed by 3-oxo-5-beta-steroid 4-dehydrogenase: AKR1D1.
  Tetrahydrocorticosterone => 3alpha,21-Dihydroxy-5beta-pregnane-11,20-dione. Tetrahydrocorticosterone + NADP+ <=> 3alpha,21-Dihydroxy-5beta-pregnane-11,20-dione + NADPH + H+ (R04840, EC 1.1.1.146). Catalysed by corticosteroid 11-beta-dehydrogenase isozyme 1: HSD11B1L, 103823273, 103823329.

[Other genes on the map]
  DHRS11 (103820184): dehydrogenase/reductase SDR family member 11 isoform X1 [K22970; EC 1.1.1.62, 1.1.1.270]

[Compounds on the reference map, across all species]
Cholesterol; Androstenedione; Progesterone; Estrone; Androsterone; Testosterone; 5alpha-Androstane-3,17-dione; Cortisol; Cortisone; Estradiol-17beta; 18-Hydroxycorticosterone; 17alpha-Hydroxyprogesterone; Dehydroepiandrosterone; Aldosterone; Pregnenolone; Corticosterone; 4-Methylpentanal; Estradiol-17alpha; Estrone 3-sulfate; 11-Deoxycorticosterone; 5alpha-Pregnane-3,20-dione; 5beta-Androstane-3,17-dione; Androstan-3alpha,17beta-diol; Dihydrotestosterone; 6beta-Hydroxy-17beta-estradiol; 20alpha-Hydroxy-4-pregnen-3-one; Androstenediol; Etiocholanolone; 17alpha,20alpha-Dihydroxypregn-4-en-3-one; Dehydroepiandrosterone sulfate; Testololactone; 17alpha-Hydroxypregnenolone; 16alpha-Hydroxydehydroepiandrosterone; 16alpha-Hydroxyandrost-4-ene-3,17-dione; Estriol; 11beta-Hydroxyandrost-4-ene-3,17-dione; Adrenosterone; 19-Hydroxyandrost-4-ene-3,17-dione; 7alpha-Hydroxytestosterone; 5beta-Dihydrotestosterone; 19-Hydroxytestosterone; 19-Oxotestosterone; 7alpha-Hydroxyandrost-4-ene-3,17-dione; 19-Oxoandrost-4-ene-3,17-dione; 2-Hydroxyestrone; 2-Methoxyestrone; 16alpha-Hydroxyestrone; 2-Hydroxyestradiol; 2-Methoxy-17beta-estradiol; 17alpha,21-Dihydroxy-5beta-pregnane-3,11,20-trione; Tetrahydrocortisone; Dihydrocortisol; Urocortisol; 11beta,21-Dihydroxy-3,20-oxo-5beta-pregnan-18-al; 3alpha,11beta,21-Trihydroxy-20-oxo-5beta-pregnan-18-al; 11beta,21-Dihydroxy-5beta-pregnane-3,20-dione; Tetrahydrocorticosterone; 21-Hydroxy-5beta-pregnane-3,11,20-trione; 3alpha,21-Dihydroxy-5beta-pregnane-11,20-dione; 5beta-Pregnane-3,20-dione; Pregnanolone; Cortolone; Cortol; 3alpha,20alpha,21-Trihydroxy-5beta-pregnan-11-one; Pregnanediol; 21-Hydroxypregnenolone; 17alpha,21-Dihydroxypregnenolone; 11-Deoxycortisol; 11beta,17alpha,21-Trihydroxypregnenolone; 11-Dehydrocorticosterone; 21-Deoxycortisol; 11beta-Hydroxyprogesterone; 17alpha,20alpha-Dihydroxycholesterol; 20alpha-Hydroxycholesterol; 20alpha,22beta-Dihydroxycholesterol; 22(R)-Hydroxycholesterol; Estradiol-17beta 3-glucuronide; 16-Glucuronide-estriol; Estradiol-17beta 3-sulfate; 2-Methoxyestrone 3-sulfate; 2-Methoxyestradiol-17beta 3-sulfate; 2-Methoxy-estradiol-17beta 3-glucuronide; 2-Methoxyestrone 3-glucuronide; Estrone glucuronide; Testosterone glucuronide; Androsterone glucuronide; Etiocholan-3alpha-ol-17-one 3-glucuronide; Allopregnanolone; Allotetrahydrodeoxycorticosterone; 7alpha-Hydroxypregnenolone; Aldosterone hemiacetal; 5alpha-Dihydrodeoxycorticosterone; 5alpha-Pregnan-20alpha-ol-3-one; 5alpha-Pregnane-3alpha,20alpha-diol; Cholesterol sulfate; 3beta-Hydroxypregn-5-en-20-one sulfate; 7alpha-Hydroxydehydroepiandrosterone; 11beta,17beta-Dihydroxy-4-androsten-3-one; 5alpha-Pregnan-17alpha-ol-3,20-dione; 5alpha-Pregnane-3alpha,17alpha-diol-20-one

[Modules complete in this genome]
  C19/C18-Steroid hormone biosynthesis, pregnenolone => androstenedione => estrone (M00110)
  C19-Steroid hormone biosynthesis, pregnenolone => testosterone => dihydrotestosterone (M00976)

[Related pathways]
  Steroid biosynthesis
